Regulation of seed germination and coleoptile growth under submergence and normal gravity environment

Organism: Marchantia polymorpha
Source: Plant Reactome R-MPO-9826782; GO: gravitropism (GO:0009630)

Inferred computationally, by protein orthology, from the curated rice pathway; names of forms and residue numbers follow that pathway's proteins.

Part of: Gravitropism under normal or artificial gravity environments

Steps (the source gives no order; links and order are inferred where one step's product is used by another):

1. Expression of OSWRKY70
Outputs: Mp8g10640
Compartment: nucleoplasm
Leads to: step 2

2. Expression of OSWRKY24
Outputs: Mp8g10640
Compartment: nucleoplasm
Activators (+): Mp8g10640

3. Expression of NAC77
Outputs: Homologues of NAC77
Compartment: nucleoplasm
Where:
  Homologues of NAC77 = any of NAC77 (Mp2g07720), NAC77 (Mp6g02590)
Leads to: step 4

4. Expression of OSNAC1
Outputs: Homologues of OsNAC2
Compartment: nucleoplasm
Activators (+): Homologues of OsNAC2 | Homologues of NAC77
Where:
  Homologues of OsNAC2 = any of Mp2g07720, Mp6g02590

5. Expression of OsJMJ-C4
Outputs: Homologues of OsJMJ-C4
Compartment: nucleoplasm
Where:
  Homologues of OsJMJ-C4 = any of Mp5g16950, Mp3g05610

6. Expression of DCA1
Outputs: Mp7g12840
Compartment: nucleoplasm

7. Expression of Os02g0713700
Outputs: Mp7g18120
Compartment: nucleoplasm

8. Expression of OSCOL16
Outputs: Mp2g16350
Compartment: nucleoplasm

9. Expression of HSFB4A
Outputs: HSFB4A (Mp4g12230)
Compartment: nucleoplasm

Genes (9): Mp2g07720, Mp2g16350, Mp3g05610, Mp4g12230, Mp5g16950, Mp6g02590, Mp7g12840, Mp7g18120, Mp8g10640